Protoheme biosynthesis in Pseudohalioglobus sediminis

Class: Porphyrin-containing compound metabolism. Proteins placed by automatic annotation (unreviewed entries).

Sub-pathway: protoheme from protoporphyrin-IX
Step 1 of 1: protoporphyrin ferrochelatase (EC 4.98.1.1); coproporphyrin ferrochelatase (EC 4.99.1.9). Genes: hemH (F0M18_18395, A0A5B0WNA8)
  heme b + 2 H(+) = protoporphyrin IX + Fe(2+) [RHEA:22584]
  Fe-coproporphyrin III + 2 H(+) = coproporphyrin III + Fe(2+) [RHEA:49572]

Not placed at a step:
Other members. Genes: F0M18_16080 (A0A5B0WQ92)
